Carbohydrate-active enzymes of one genome, by CAZy family (locus or protein name [GenBank protein]).
GlycosylTransferases (GT) in 5 proteins

GT2
  Mpt1_c11620 (AglE) [AIZ57024.1]
  Mpt1_c11500 [AIZ57012.1]
GT4
  Mpt1_c11890 (Msha1) [AIZ57051.1]
  Mpt1_c11900 (Msha2) [AIZ57052.1]
GT66
  Mpt1_c13780 (AglB) [AIZ57239.1]

This is Candidatus Methanoplasma termitum Mpt1.